L-glutamate degradation via mesaconate pathway in Escherichia coli O157:H7

Class: Amino-acid degradation. Proteins placed by automatic annotation (unreviewed entries).

Sub-pathway: acetate and pyruvate from L-glutamate
Step 2 of 4: methylaspartate ammonia-lyase (EC 4.3.1.2). Genes: ECs_0761 (Q8X990)
  (2S,3S)-3-methyl-L-aspartate = mesaconate + NH4(+) [RHEA:12829]
